AMP biosynthesis via de novo pathway in Bergeyella zoohelcum ATCC 43767

Class: Purine metabolism. Proteins placed by automatic annotation (unreviewed entries).

Sub-pathway: AMP from IMP
Step 1 of 2: adenylosuccinate synthase (EC 6.3.4.4). Genes: purA (HMPREF9699_00112, K1MAW2)
  IMP + L-aspartate + GTP = N(6)-(1,2-dicarboxyethyl)-AMP + GDP + phosphate + 2 H(+) [RHEA:15753]
Step 2 of 2: adenylosuccinate lyase (EC 4.3.2.2). Genes: HMPREF9699_01520 (K1LGV8)
  N(6)-(1,2-dicarboxyethyl)-AMP = fumarate + AMP [RHEA:16853]
  (2S)-2-[5-amino-1-(5-phospho-beta-D-ribosyl)imidazole-4-carboxamido]succinate = 5-amino-1-(5-phospho-beta-D-ribosyl)imidazole-4-carboxamide + fumarate [RHEA:23920]
